A KEGG organism pathway
Organism: Empedobacter stercoris (Prokaryotes > Bacteria > Bacteroidota > Empedobacter)
Derived from the reference map by orthology, which does not show that the pathway is active here.

[Reactions]
beta-Alanine => Pantothenate. ATP + (R)-Pantoate + beta-Alanine <=> AMP + Diphosphate + Pantothenate (R02473, EC 6.3.2.1). Catalysed by pantoate--beta-alanine ligase: HNV03_12100.
L-Aspartate => beta-Alanine. L-Aspartate <=> beta-Alanine + CO2 (R00489, EC 4.1.1.11). Catalysed by aspartate 1-decarboxylase: HNV03_12095.
3-Aminopropanal => beta-Alanine. 3-Aminopropanal + NAD+ + H2O <=> beta-Alanine + NADH + H+ (R00904, EC 1.2.1.3). Catalysed by aldehyde dehydrogenase (NAD+): HNV03_04770.
4-Aminobutyraldehyde => 4-Aminobutanoate. 4-Aminobutyraldehyde + NAD+ + H2O <=> 4-Aminobutanoate + NADH + H+ (R02549, EC 1.2.1.3). Catalysed by aldehyde dehydrogenase (NAD+): HNV03_04770.

Name of this pathway: beta-Alanine metabolism - Empedobacter stercoris
KEGG pathway este00410
Class: Metabolism > Metabolism of other amino acids
